# Lipoic acid metabolism - Flavobacterium channae
KEGG pathway fcb00785
Organism: Flavobacterium channae (Prokaryotes > Bacteria > Bacteroidota > Flavobacterium)
Genes are placed on KEGG's reference pathway by orthology. The organism may not use every step.
Only part of this genome's gene assignments is listed here.
Class: Metabolism > Metabolism of cofactors and vitamins

[Pyruvate oxidation, pyruvate => acetyl-CoA (module M00307, complete in this genome)]
1. Pyruvate + Thiamin diphosphate => 2-(alpha-Hydroxyethyl)thiamine diphosphate. Pyruvate + Thiamin diphosphate <=> 2-(alpha-Hydroxyethyl)thiamine diphosphate + CO2 (R00014, EC 1.2.4.1). Catalysed by pyruvate dehydrogenase E1 component subunit alpha: pdhA (LOS89_02070); pyruvate dehydrogenase E1 component subunit beta: LOS89_01655.
2. 2-(alpha-Hydroxyethyl)thiamine diphosphate + Enzyme N6-(lipoyl)lysine <=> [Dihydrolipoyllysine-residue acetyltransferase] S-acetyldihydrolipoyllysine + Thiamin diphosphate (R03270, EC 1.2.4.1). Catalysed by pyruvate dehydrogenase E1 component subunit alpha: pdhA; pyruvate dehydrogenase E1 component subunit beta: LOS89_01655.
3. [Dihydrolipoyllysine-residue acetyltransferase] S-acetyldihydrolipoyllysine => Acetyl-CoA + Enzyme N6-(dihydrolipoyl)lysine. Acetyl-CoA + Enzyme N6-(dihydrolipoyl)lysine <=> CoA + [Dihydrolipoyllysine-residue acetyltransferase] S-acetyldihydrolipoyllysine (R02569, EC 2.3.1.12). Catalysed by pyruvate dehydrogenase E2 component (dihydrolipoyllysine-residue acetyltransferase): LOS89_02075.
- Alternative to steps 1-3: Pyruvate => Acetyl-CoA. Pyruvate + CoA + NAD+ <=> Acetyl-CoA + CO2 + NADH + H+ (R00209, EC 1.2.1.104). Catalysed by pyruvate dehydrogenase E1 component subunit alpha: pdhA; pyruvate dehydrogenase E1 component subunit beta: LOS89_01655; dihydrolipoyl dehydrogenase: lpdA (LOS89_07685), lpdA (LOS89_08070); pyruvate dehydrogenase E2 component (dihydrolipoyllysine-residue acetyltransferase): LOS89_02075.
4. Enzyme N6-(dihydrolipoyl)lysine <=> Enzyme N6-(lipoyl)lysine. Enzyme N6-(dihydrolipoyl)lysine + NAD+ <=> Enzyme N6-(lipoyl)lysine + NADH + H+ (R07618, EC 1.8.1.4). Catalysed by dihydrolipoyl dehydrogenase: lpdA.

[Lipoic acid biosynthesis, plants and bacteria, octanoyl-ACP => dihydrolipoyl-E2/H (module M00881, complete in this genome)]
1. Octanoyl-[acp] => [Lipoyl-carrier protein E2]-N6-octanoyl-L-lysine. Octanoyl-[acp] + Lipoyl-carrier protein E2 <=> [Lipoyl-carrier protein E2]-N6-octanoyl-L-lysine + Acyl-carrier protein (R12427, EC 2.3.1.181). Catalysed by lipoyl(octanoyl) transferase: lipB (LOS89_10010).
2. [Lipoyl-carrier protein E2]-N6-octanoyl-L-lysine => Enzyme N6-(dihydrolipoyl)lysine. [Lipoyl-carrier protein E2]-N6-octanoyl-L-lysine + [Fe-S] cluster scaffold protein carrying a [4Fe-4S]2+ cluster + 2 S-Adenosyl-L-methionine + 2 Reduced [2Fe-2S] ferredoxin + 8 H+ <=> Enzyme N6-(dihydrolipoyl)lysine + [Fe-S] cluster scaffold protein + 2 Hydrogen sulfide + 4 Fe2+ + 2 L-Methionine + 2 5'-Deoxyadenosine + 2 Oxidized [2Fe-2S] ferredoxin (R12423, EC 2.8.1.8). Catalysed by lipoyl synthase: lipA (LOS89_09810).
3. From the substrate of step 1: Octanoyl-[acp] => [Glycine cleavage system H]-N6-octanoyl-L-lysine. Octanoyl-[acp] + Glycine cleavage system H <=> [Glycine cleavage system H]-N6-octanoyl-L-lysine + Acyl-carrier protein (R12428, EC 2.3.1.181). Catalysed by lipoyl(octanoyl) transferase: lipB.
4. [Glycine cleavage system H]-N6-octanoyl-L-lysine => Dihydrolipoylprotein. [Glycine cleavage system H]-N6-octanoyl-L-lysine + [Fe-S] cluster scaffold protein carrying a [4Fe-4S]2+ cluster + 2 S-Adenosyl-L-methionine + 2 Reduced [2Fe-2S] ferredoxin + 8 H+ <=> Dihydrolipoylprotein + [Fe-S] cluster scaffold protein + 2 Hydrogen sulfide + 4 Fe2+ + 2 L-Methionine + 2 5'-Deoxyadenosine + 2 Oxidized [2Fe-2S] ferredoxin (R12424, EC 2.8.1.8). Catalysed by lipoyl synthase: lipA.

[Glycine cleavage system (module M00621, complete in this genome)]
1. Glycine + Lipoylprotein <=> [Protein]-S8-aminomethyldihydrolipoyllysine + CO2 (R03425, EC 1.4.4.2). Catalysed by glycine cleavage system P protein (glycine dehydrogenase): gcvP (LOS89_02135).
2. [Protein]-S8-aminomethyldihydrolipoyllysine + Tetrahydrofolate <=> Dihydrolipoylprotein + 5,10-Methylenetetrahydrofolate + Ammonia (R04125, EC 2.1.2.10). Catalysed by glycine cleavage system T protein (aminomethyltransferase): gcvT (LOS89_06965).
3. Dihydrolipoylprotein <=> Lipoylprotein. Dihydrolipoylprotein + NAD+ <=> Lipoylprotein + NADH + H+ (R03815, EC 1.8.1.4). Catalysed by dihydrolipoyl dehydrogenase: lpdA.
4. From the substrate of step 2: Glycine + Tetrahydrofolate => Ammonia + 5,10-Methylenetetrahydrofolate. Glycine + Tetrahydrofolate + NAD+ <=> 5,10-Methylenetetrahydrofolate + Ammonia + CO2 + NADH + H+ (R01221, EC 1.4.1.27). Catalysed by glycine cleavage system P protein (glycine dehydrogenase): gcvP; dihydrolipoyl dehydrogenase: lpdA; glycine cleavage system T protein (aminomethyltransferase): gcvT; glycine cleavage system H protein: gcvH (LOS89_11255).

[Further reactions]
- 2-Oxoglutarate + Thiamin diphosphate => 3-Carboxy-1-hydroxypropyl-ThPP. 2-Oxoglutarate + Thiamin diphosphate <=> 3-Carboxy-1-hydroxypropyl-ThPP + CO2 (R00621, EC 1.2.4.2). Catalysed by 2-oxoglutarate dehydrogenase E1 component: LOS89_12000.
- 3-Carboxy-1-hydroxypropyl-ThPP + Enzyme N6-(lipoyl)lysine <=> [Dihydrolipoyllysine-residue succinyltransferase] S-succinyldihydrolipoyllysine + Thiamin diphosphate (R03316, EC 1.2.4.2). Catalysed by 2-oxoglutarate dehydrogenase E1 component: LOS89_12000.
- Links Thiamin diphosphate + 3-Methyl-2-oxobutanoic acid and 2-Methyl-1-hydroxypropyl-ThPP. 3-Methyl-2-oxobutanoic acid + Thiamin diphosphate <=> 2-Methyl-1-hydroxypropyl-ThPP + CO2 (R07599, EC 1.2.4.4). Catalysed by 2-oxoisovalerate dehydrogenase E1 component: LOS89_06165.
- Links 2-Methyl-1-hydroxypropyl-ThPP + Enzyme N6-(lipoyl)lysine and Thiamin diphosphate + [Dihydrolipoyllysine-residue (2-methylpropanoyl)transferase] S-(2-methylpropanoyl)dihydrolipoyllysine. 2-Methyl-1-hydroxypropyl-ThPP + Enzyme N6-(lipoyl)lysine <=> [Dihydrolipoyllysine-residue (2-methylpropanoyl)transferase] S-(2-methylpropanoyl)dihydrolipoyllysine + Thiamin diphosphate (R07600, EC 1.2.4.4). Catalysed by 2-oxoisovalerate dehydrogenase E1 component: LOS89_06165.
- Links Thiamin diphosphate + 4-Methyl-2-oxopentanoate and 3-Methyl-1-hydroxybutyl-ThPP. 4-Methyl-2-oxopentanoate + Thiamin diphosphate <=> 3-Methyl-1-hydroxybutyl-ThPP + CO2 (R07601, EC 1.2.4.4). Catalysed by 2-oxoisovalerate dehydrogenase E1 component: LOS89_06165.
- Links 3-Methyl-1-hydroxybutyl-ThPP + Enzyme N6-(lipoyl)lysine and Thiamin diphosphate + [Dihydrolipoyllysine-residue (2-methylpropanoyl)transferase] S-(3-methylbutanoyl)dihydrolipoyllysine. 3-Methyl-1-hydroxybutyl-ThPP + Enzyme N6-(lipoyl)lysine <=> [Dihydrolipoyllysine-residue (2-methylpropanoyl)transferase] S-(3-methylbutanoyl)dihydrolipoyllysine + Thiamin diphosphate (R07602, EC 1.2.4.4). Catalysed by 2-oxoisovalerate dehydrogenase E1 component: LOS89_06165.
- Links Thiamin diphosphate + (S)-3-Methyl-2-oxopentanoic acid and 2-Methyl-1-hydroxybutyl-ThPP. (S)-3-Methyl-2-oxopentanoic acid + Thiamin diphosphate <=> 2-Methyl-1-hydroxybutyl-ThPP + CO2 (R07603, EC 1.2.4.4). Catalysed by 2-oxoisovalerate dehydrogenase E1 component: LOS89_06165.
- Links 2-Methyl-1-hydroxybutyl-ThPP + Enzyme N6-(lipoyl)lysine and Thiamin diphosphate + [Dihydrolipoyllysine-residue (2-methylpropanoyl)transferase] S-(2-methylbutanoyl)dihydrolipoyllysine. 2-Methyl-1-hydroxybutyl-ThPP + Enzyme N6-(lipoyl)lysine <=> [Dihydrolipoyllysine-residue (2-methylpropanoyl)transferase] S-(2-methylbutanoyl)dihydrolipoyllysine + Thiamin diphosphate (R07604, EC 1.2.4.4). Catalysed by 2-oxoisovalerate dehydrogenase E1 component: LOS89_06165.
- [Dihydrolipoyllysine-residue succinyltransferase] S-glutaryldihydrolipoyllysine => Enzyme N6-(dihydrolipoyl)lysine + Glutaryl-CoA. Glutaryl-CoA + Enzyme N6-(dihydrolipoyl)lysine <=> CoA + [Dihydrolipoyllysine-residue succinyltransferase] S-glutaryldihydrolipoyllysine (R02571, EC 2.3.1.61). Catalysed by 2-oxoglutarate dehydrogenase E2 component (dihydrolipoamide succinyltransferase): LOS89_03790, odhB (LOS89_11995).
- [Dihydrolipoyllysine-residue succinyltransferase] S-succinyldihydrolipoyllysine => Succinyl-CoA + Enzyme N6-(dihydrolipoyl)lysine. Succinyl-CoA + Enzyme N6-(dihydrolipoyl)lysine <=> CoA + [Dihydrolipoyllysine-residue succinyltransferase] S-succinyldihydrolipoyllysine (R02570, EC 2.3.1.61). Catalysed by 2-oxoglutarate dehydrogenase E2 component (dihydrolipoamide succinyltransferase): LOS89_03790, odhB.

[Modules complete in this genome]
- Glycine cleavage system (M00621)
- Pyruvate oxidation, pyruvate => acetyl-CoA (M00307)
- Lipoic acid biosynthesis, plants and bacteria, octanoyl-ACP => dihydrolipoyl-E2/H (M00881)
